A KEGG organism pathway
Organism: Halanaerobium hydrogeniformans (Prokaryotes > Bacteria > Clostridia > Halanaerobium)
Derived from the reference map by orthology, which does not show that the pathway is active here.

[Genes]
  Halsa_0471: preprotein translocase, SecA subunit [K03070; EC 7.4.2.8]
  Halsa_0854: preprotein translocase, SecG subunit [K03075]
  Halsa_1369: signal recognition particle protein [K03106; EC 3.6.5.4]
  Halsa_1371: signal recognition particle-docking protein FtsY [K03110]
  Halsa_1593: lipoprotein signal peptidase [K03101; EC 3.4.23.36]
  Halsa_1646: protein-export membrane protein SecF [K03074]
  Halsa_1647: protein-export membrane protein SecD [K03072]
  Halsa_1648: signal peptidase I [K03100; EC 3.4.21.89]
  Halsa_1649: preprotein translocase, YajC subunit [K03210]
  Halsa_1902: preprotein translocase, SecY subunit [K03076]
  Halsa_1935: preprotein translocase, SecE subunit [K03073]
  Halsa_1976: arsenite-activated ATPase ArsA [K01551; EC 7.3.2.7, 7.3.-.-]
  Halsa_1977: arsenite-activated ATPase ArsA [K01551; EC 7.3.2.7, 7.3.-.-]
  Halsa_2389: membrane protein insertase, YidC/Oxa1 family [K03217]
  ffs (Halsa_R0010): SRP RNA; RNA component of signal recognition particle [K01983]

Name of this pathway: Protein export - Halanaerobium hydrogeniformans
KEGG pathway has03060
Class: Genetic Information Processing > Folding, sorting and degradation
